# Vitamin B6 metabolism - Bradymonas sediminis
KEGG pathway bsed00750
Organism: Bradymonas sediminis (Prokaryotes > Bacteria > Deltaproteobacteria > Bradymonas)
Genes are placed on KEGG's reference pathway by orthology. The organism may not use every step.
Only part of this genome's gene assignments is listed here.
Class: Metabolism > Metabolism of cofactors and vitamins

Reactions
- 3-Amino-2-oxopropyl phosphate => Pyridoxine phosphate. 3-Amino-2-oxopropyl phosphate + 1-Deoxy-D-xylulose 5-phosphate <=> Pyridoxine phosphate + Orthophosphate + 2 H2O (R05838, EC 2.6.99.2). Catalysed by pyridoxine 5-phosphate synthase: DN745_09140.
- Pyridoxine phosphate => Pyridoxal phosphate. Pyridoxine phosphate + Oxygen <=> Hydrogen peroxide + Pyridoxal phosphate (R00278, EC 1.4.3.5). Catalysed by pyridoxamine 5'-phosphate oxidase: pdxH (DN745_11555).
- O-Phospho-4-hydroxy-L-threonine => 4-Hydroxy-L-threonine. O-Phospho-4-hydroxy-L-threonine + H2O <=> 4-Hydroxy-L-threonine + Orthophosphate (R05086, EC 4.2.3.1). Catalysed by threonine synthase: DN745_16490.
- Pyridoxine <=> Pyridoxal. Pyridoxine + Oxygen <=> Pyridoxal + Hydrogen peroxide (R01711, EC 1.4.3.5). Catalysed by pyridoxamine 5'-phosphate oxidase: pdxH.
- Pyridoxamine phosphate => Pyridoxal phosphate. Pyridoxamine phosphate + H2O + Oxygen <=> Pyridoxal phosphate + Ammonia + Hydrogen peroxide (R00277, EC 1.4.3.5). Catalysed by pyridoxamine 5'-phosphate oxidase: pdxH.
- Pyridoxamine <=> Pyridoxal. Pyridoxamine + H2O + Oxygen <=> Pyridoxal + Ammonia + Hydrogen peroxide (R01710, EC 1.4.3.5). Catalysed by pyridoxamine 5'-phosphate oxidase: pdxH.
